Organism: Utricularia gibba
Source: MapMan bin assignment (PLAZA 5.0)

Genes assigned to this bin (1):
- unitig_26.g9706

MapMan bin: Cell cycle organisation > organelle division > plastid division > peptidoglycan system > UDP-N-acetylmuramic acid pentapeptide formation > enzyme MurE
Identifier: 13.6.1.8.2.3
Parent bin: Cell cycle organisation > organelle division > plastid division > peptidoglycan system > UDP-N-acetylmuramic acid pentapeptide formation
